Organism: Candidatus Arcanibacter lacustris. Proteins placed by automatic annotation (unreviewed entries).

Member: tRNA (guanine(46)-N(7))-methyltransferase (EC 2.1.1.33). Genes: trmB (SZ25_00014, A0A0F5MS71)
  guanosine(46) in tRNA + S-adenosyl-L-methionine = N(7)-methylguanosine(46) in tRNA + S-adenosyl-L-homocysteine [RHEA:42708]

Pathway: N(7)-methylguanine-tRNA biosynthesis (trna modification) in Candidatus Arcanibacter lacustris.
